A KEGG organism pathway
Organism: Brenneria izadpanahii (Prokaryotes > Bacteria > Enterobacteria > Brenneria)
The steps and any description are KEGG's general ones. This genome's genes are matched to them by orthology.

## Reaction sequence 1
(1) L-Valine <=> 3-Methyl-2-oxobutanoic acid. L-Valine + 2-Oxoglutarate <=> 3-Methyl-2-oxobutanoic acid + L-Glutamate (R01214, EC 2.6.1.42). Catalysed by branched-chain amino acid aminotransferase: HC231_01195.
(2) 3-Methyl-2-oxobutanoic acid => 2-Dehydropantoate. 5,10-Methylenetetrahydrofolate + 3-Methyl-2-oxobutanoic acid + H2O <=> Tetrahydrofolate + 2-Dehydropantoate (R01226, EC 2.1.2.11). Catalysed by 3-methyl-2-oxobutanoate hydroxymethyltransferase: panB (HC231_05480).
(3) 2-Dehydropantoate <=> (R)-Pantoate. (R)-Pantoate + NADP+ <=> 2-Dehydropantoate + NADPH + H+ (R02472, EC 1.1.1.169). Catalysed by 2-dehydropantoate 2-reductase: panE (HC231_17500), HC231_02700, HC231_11845.
(4) New starting compound: L-Aspartate => beta-Alanine. L-Aspartate <=> beta-Alanine + CO2 (R00489, EC 4.1.1.11). Catalysed by aspartate 1-decarboxylase: panD (HC231_05470).
(5) (R)-Pantoate + beta-Alanine => Pantothenate. ATP + (R)-Pantoate + beta-Alanine <=> AMP + Diphosphate + Pantothenate (R02473, EC 6.3.2.1). Catalysed by pantoate--beta-alanine ligase: panC (HC231_05475).

## Reaction sequence 2
(1) Pantothenate => D-4'-Phosphopantothenate. ATP + Pantothenate <=> ADP + D-4'-Phosphopantothenate (R03018, EC 2.7.1.33). Catalysed by type I pantothenate kinase: coaA (HC231_22450).
(2) D-4'-Phosphopantothenate => (R)-4'-Phosphopantothenoyl-L-cysteine. CTP + D-4'-Phosphopantothenate + L-Cysteine <=> CMP + Diphosphate + (R)-4'-Phosphopantothenoyl-L-cysteine (R04231, EC 6.3.2.5). Catalysed by phosphopantothenoylcysteine decarboxylase / phosphopantothenate---cysteine ligase: coaBC (HC231_00845).
(3) (R)-4'-Phosphopantothenoyl-L-cysteine => Pantetheine 4'-phosphate. (R)-4'-Phosphopantothenoyl-L-cysteine <=> Pantetheine 4'-phosphate + CO2 (R03269, EC 4.1.1.36). Catalysed by phosphopantothenoylcysteine decarboxylase / phosphopantothenate---cysteine ligase: coaBC.
(4) Pantetheine 4'-phosphate <=> Dephospho-CoA. ATP + Pantetheine 4'-phosphate <=> Diphosphate + Dephospho-CoA (R03035, EC 2.7.7.3). Catalysed by pantetheine-phosphate adenylyltransferase: coaD (HC231_00885).
(5) Dephospho-CoA => CoA. ATP + Dephospho-CoA <=> ADP + CoA (R00130, EC 2.7.1.24). Catalysed by dephospho-CoA kinase: coaE (HC231_03680).

## Reaction sequence 3
(1) Uracil <=> 5,6-Dihydrouracil. 5,6-Dihydrouracil + NAD+ <=> Uracil + NADH + H+ (R00977, EC 1.3.1.1). Catalysed by dihydropyrimidine dehydrogenase (NAD+) subunit PreT: HC231_00275; dihydropyrimidine dehydrogenase (NAD+) subunit PreA: preA (HC231_00280).
(2) 5,6-Dihydrouracil => 3-Ureidopropionate. 5,6-Dihydrouracil + H2O <=> 3-Ureidopropionate (R02269, EC 3.5.2.2). Catalysed by dihydropyrimidinase: hydA (HC231_00285), hydA (HC231_12685).
(3) 3-Ureidopropionate => beta-Alanine. 3-Ureidopropionate + H2O <=> beta-Alanine + CO2 + Ammonia (R00905, EC 3.5.1.6). Catalysed by beta-ureidopropionase / N-carbamoyl-L-amino-acid hydrolase: HC231_23025, HC231_00290, HC231_06665, HC231_12315.
(4) New starting compound: Thymine => (R)-5,6-Dihydrothymine. (R)-5,6-Dihydrothymine + NAD+ <=> Thymine + NADH + H+ (R11026, EC 1.3.1.1). Catalysed by dihydropyrimidine dehydrogenase (NAD+) subunit PreT: HC231_00275; dihydropyrimidine dehydrogenase (NAD+) subunit PreA: preA.
(5) (R)-5,6-Dihydrothymine => (R)-3-Ureidoisobutyrate. (R)-5,6-Dihydrothymine + H2O <=> (R)-3-Ureidoisobutyrate (R03055, EC 3.5.2.2). Catalysed by dihydropyrimidinase: hydA.
(6) (R)-3-Ureidoisobutyrate => (R)-3-Amino-2-methylpropanoate. (R)-3-Ureidoisobutyrate + H2O <=> (R)-3-Amino-2-methylpropanoate + CO2 + Ammonia (R04666, EC 3.5.1.6). Catalysed by beta-ureidopropionase / N-carbamoyl-L-amino-acid hydrolase: HC231_23025, HC231_00290, HC231_06665, HC231_12315.

## Further reactions
Pantetheine 4'-phosphate <=> Dephospho-CoA. Dephospho-CoA + H2O <=> Pantetheine 4'-phosphate + AMP (R03036, EC 3.6.1.9). Catalysed by nucleoside triphosphate diphosphatase: mazG (HC231_04500).
CoA + Apo-[acyl-carrier protein] => Acyl-carrier protein + Adenosine 3',5'-bisphosphate. CoA + Apo-[acyl-carrier protein] <=> Adenosine 3',5'-bisphosphate + Acyl-carrier protein (R01625, EC 2.7.8.7). Catalysed by holo-[acyl-carrier protein] synthase: HC231_05755.
Acyl-carrier protein => Pantetheine 4'-phosphate + Apo-[acyl-carrier protein]. Acyl-carrier protein + H2O <=> Pantetheine 4'-phosphate + Apo-[acyl-carrier protein] (R01623, EC 3.1.4.14). Catalysed by acyl carrier protein phosphodiesterase: HC231_17605.
Pyruvate => (S)-2-Acetolactate. (S)-2-Acetolactate + CO2 <=> 2 Pyruvate (R00226, EC 2.2.1.6). Catalysed by acetolactate synthase I/II/III large subunit: HC231_18270, alsS (HC231_19995), HC231_01185, ilvB (HC231_03415), ilvI (HC231_03540); acetolactate synthase I/III small subunit: ilvN (HC231_03410), ilvN (HC231_03545); acetolactate synthase II small subunit: ilvM (HC231_01190).
(S)-2-Acetolactate => (R)-2,3-Dihydroxy-3-methylbutanoate. (R)-2,3-Dihydroxy-3-methylbutanoate + NADP+ <=> (S)-2-Acetolactate + NADPH + H+ (R04439, EC 1.1.1.86). Catalysed by ketol-acid reductoisomerase: ilvC (HC231_01225).
(R)-2,3-Dihydroxy-3-methylbutanoate => 3-Methyl-2-oxobutanoic acid. (R)-2,3-Dihydroxy-3-methylbutanoate <=> 3-Methyl-2-oxobutanoic acid + H2O (R04441, EC 4.2.1.9). Catalysed by dihydroxy-acid dehydratase: ilvD (HC231_01200).
Pantetheine => Pantetheine 4'-phosphate. ATP + Pantetheine <=> ADP + Pantetheine 4'-phosphate (R02971, EC 2.7.1.33). Catalysed by type I pantothenate kinase: coaA.
N-((R)-Pantothenoyl)-L-cysteine => (R)-4'-Phosphopantothenoyl-L-cysteine. ATP + N-((R)-Pantothenoyl)-L-cysteine <=> ADP + (R)-4'-Phosphopantothenoyl-L-cysteine (R04391, EC 2.7.1.33). Catalysed by type I pantothenate kinase: coaA.

Name of this pathway: Pantothenate and CoA biosynthesis - Brenneria izadpanahii
KEGG pathway biz00770
Class: Metabolism > Metabolism of cofactors and vitamins

## Modules complete in this genome
Valine/isoleucine biosynthesis, pyruvate => valine / 2-oxobutanoate => isoleucine (M00019)
Pyrimidine degradation, uracil => beta-alanine, thymine => 3-aminoisobutanoate (M00046)
Pantothenate biosynthesis, valine/L-aspartate => pantothenate (M00119)
Coenzyme A biosynthesis, pantothenate => CoA (M00120)
